Glycerophospholipid metabolism in Halobacterium salinarum R1
Subsystem of KBase model GCF_000069025.1, a genome-scale metabolic model of Halobacterium salinarum R1. It holds 30 reactions and 6 genes.
The model file names no subsystems; reactions are grouped by the subsystem or pathway that their identifiers have in BiGG, VMH, KEGG or MetaCyc, so a group may be only a fragment of its pathway.

- L-Serine + CDP-1,2-ditetradecanoylglycerol => CMP + 2 H+ + phosphatidylserine ditetradecanoyl in the cytosol. Phosphatidylserine syntase (n-C14:0) (EC 2.7.8.8), encoded by OE_RS03055.
- 2 H+ + phosphatidylserine ditetradecanoyl <=> CO2 + phosphatidylethanolamine ditetradecanoyl in the cytosol. Phosphatidylserine decarboxylase (n-C14:0) (EC 4.1.1.65), encoded by OE_RS08775.
- L-Serine + CDP-1,2-dihexadec-9-enoylglycerol => CMP + 2 H+ + phosphatidylserine dihexadec-9-enoyl in the cytosol. Phosphatidylserine syntase (n-C16:1) (EC 2.7.8.8), encoded by OE_RS03055.
- 2 H+ + phosphatidylserine dihexadec-9-enoyl <=> CO2 + phosphatidylethanolamine dihexadec-9enoyl in the cytosol. Phosphatidylserine decarboxylase (n-C16:1) (EC 4.1.1.65), encoded by OE_RS08775.
- H2O + Glycerophosphoglycerol <=> H+ + Glycerol-3-phosphate + Glycerol in the cytosol. Glycerophosphodiester phosphodiesterase (Glycerophosphoglycerol) (EC 3.1.4.46), encoded by OE_RS07140.
- Glycerol-3-phosphate + CDP-1,2-dihexadecanoylglycerol <=> CMP + Phosphatidylglycerophosphate dihexadecanoyl in the cytosol. Phosphatidylglycerol synthase (n-C16:0) (EC 2.7.8.5), encoded by OE_RS04015.
- Glycerol-3-phosphate + CDP-1,2-dioctadec-11-enoylglycerol <=> CMP + Phosphatidylglycerophosphate dioctadec-11-enoyl in the cytosol. Phosphatidylglycerol synthase (n-C18:1) (EC 2.7.8.5), encoded by OE_RS04015.
- Glycerol-3-phosphate + CDP-1,2-dioctadecanoylglycerol <=> CMP + Phosphatidylglycerophosphate dioctadecanoyl in the cytosol. Phosphatidylglycerol synthase (n-C18:0) (EC 2.7.8.5), encoded by OE_RS04015.
- H2O + Phosphatidylglycerophosphate dioctadecanoyl => Phosphate + H+ + Phosphatidylglycerol dioctadecanoyl in the cytosol. phosphatidylglycerol phosphate phosphatase (n-C18:0) (EC 3.1.3.27), no gene assigned.
- FAD + H+ + Glycerol-3-phosphate <=> Glycerone-phosphate + FADH2 in the cytosol. sn-Glycerol-3-phosphate:(acceptor) 2-oxidoreductase (EC 1.1.5.3, 1.1.99.5), encoded by glpB or glpA. KEGG R00848.
- Glycerol-3-phosphate + CDP-1,2-ditetradec-7-enoylglycerol <=> CMP + Phosphatidylglycerophosphate ditetradec-7-enoyl in the cytosol. Phosphatidylglycerol synthase (n-C14:1) (EC 2.7.8.5), encoded by OE_RS04015.
- H2O + Glycerophosphoethanolamine <=> H+ + Glycerol-3-phosphate + Aminoethanol in the cytosol. sn-Glycero-3-phosphoethanolamine glycerophosphohydrolase (EC 3.1.4.2, 3.1.4.46), encoded by OE_RS07140. KEGG R01470.
- Glycerol-3-phosphate + CDP-1,2-ditetradecanoylglycerol <=> CMP + Phosphatidylglycerophosphate ditetradecanoyl in the cytosol. Phosphatidylglycerol synthase (n-C14:0) (EC 2.7.8.5), encoded by OE_RS04015.
- Glycerol-3-phosphate + CDP-1,2-didodecanoylglycerol <=> CMP + Phosphatidylglycerophosphate didodecanoyl in the cytosol. Phosphatidylglycerol synthase (n-C12:0) (EC 2.7.8.5), encoded by OE_RS04015.
- Glycerol-3-phosphate + CDP-1,2-dihexadec-9-enoylglycerol <=> CMP + Phosphatidylglycerophosphate dihexadec-9-enoyl in the cytosol. Phosphatidylglycerol synthase (n-C16:1) (EC 2.7.8.5), encoded by OE_RS04015.
- H2O + Glycerophosphocholine => H+ + Glycerol-3-phosphate + Choline in the cytosol. sn-Glycero-3-phosphocholine glycerophosphohydrolase (EC 3.1.4.2, 3.1.4.46), encoded by OE_RS07140. KEGG R01030.
- L-Serine + CDP-1,2-dioctadecanoylglycerol <=> CMP + 2 H+ + phosphatidylserine dioctadecanoyl in the cytosol. Phosphatidylserine syntase (n-C18:0) (EC 2.7.8.8), encoded by OE_RS03055.
- 2 H+ + phosphatidylserine dioctadecanoyl <=> CO2 + phosphatidylethanolamine dioctadecanoyl in the cytosol. Phosphatidylserine decarboxylase (n-C18:0) (EC 4.1.1.65), encoded by OE_RS08775.
- L-Serine + CDP-1,2-didodecanoylglycerol => CMP + 2 H+ + phosphatidylserine didodecanoyl in the cytosol. Phosphatidylserine syntase (n-C12:0) (EC 2.7.8.8), encoded by OE_RS03055.
- 2 H+ + phosphatidylserine didodecanoyl <=> CO2 + phosphatidylethanolamine didodecanoyl in the cytosol. Phosphatidylserine decarboxylase (n-C12:0) (EC 4.1.1.65), encoded by OE_RS08775.
- L-Serine + CDP-1,2-dioctadec-11-enoylglycerol => CMP + 2 H+ + phosphatidylserine dioctadec-11-enoyl in the cytosol. Phosphatidylserine syntase (n-C18:1) (EC 2.7.8.8), encoded by OE_RS03055.
- 2 H+ + phosphatidylserine dioctadec-11-enoyl <=> CO2 + phosphatidylethanolamine dioctadec-11-enoyl in the cytosol. Phosphatidylserine decarboxylase (n-C18:1) (EC 4.1.1.65), encoded by OE_RS08775.
- L-Serine + CDP-1,2-ditetradec-7-enoylglycerol => CMP + 2 H+ + phosphatidylserine ditetradec-7-enoyl in the cytosol. Phosphatidylserine syntase (n-C14:1) (EC 2.7.8.8), encoded by OE_RS03055.
- 2 H+ + phosphatidylserine ditetradec-7-enoyl <=> CO2 + phosphatidylethanolamine ditetradec-7-enoyl in the cytosol. Phosphatidylserine decarboxylase (n-C14:1) (EC 4.1.1.65), encoded by OE_RS08775.
- L-Serine + CDP-1,2-dihexadecanoylglycerol => CMP + 2 H+ + phosphatidylserine dihexadecanoyl in the cytosol. Phosphatidylserine syntase (n-C16:0) (EC 2.7.8.8), encoded by OE_RS03055.
- 2 H+ + phosphatidylserine dihexadecanoyl <=> CO2 + phosphatidylethanolamine dihexadecanoyl in the cytosol. Phosphatidylserine decarboxylase (n-C16:0) (EC 4.1.1.65), encoded by OE_RS08775.
- H+ + Glycerophosphoethanolamine + octadecenoate => H2O + L-2-Lysophosphatidylethanolamine in the cytosol. Lysophospholipase L1 (2-acylglycerophosphoethanolamine, n-C18:1) (periplasm) (EC 3.1.1.5), no gene assigned.
- 3 H+ + ocdca + L-2-Lysophosphatidylethanolamine => H2O + phosphatidylethanolamine dioctadecanoyl in the cytosol. Phospholipase A2 (phosphatidylethanolamine, n-C18:0) (periplasm) (EC 3.1.1.4), no gene assigned.
- H+ + ocdca + Glycerophosphoglycerol => H2O + 1-Acyl-sn-glycero-3-phosphoglycerol octadecanoyl in the cytosol. Lysophospholipase L1 (2-acylglycerophosphoglycerol, n-C18:0) (periplasm) (EC 3.1.1.5), no gene assigned.
- H+ + ocdca + 1-Acyl-sn-glycero-3-phosphoglycerol octadecanoyl => H2O + Phosphatidylglycerol dioctadecanoyl in the cytosol. Phospholipase A2 (phosphatidylglycerol, n-C18:0) (periplasm) (EC 3.1.1.4), no gene assigned.